Organism: Olea europaea
Source: MapMan bin assignment (PLAZA 5.0)

Genes assigned to this bin (2):
- Oeu013122.1
- Oeu054302.1

MapMan bin: Protein biosynthesis > organelle machinery > mitochondrial ribosome > large ribosomal subunit proteome > component mtRPL30
Identifier: 17.7.1.1.27
Parent bin: Protein biosynthesis > organelle machinery > mitochondrial ribosome > large ribosomal subunit proteome
